miR-299 (seed GGUUUAC)
Pan troglodytes, TargetScanHuman 8.0

Members: ptr-miR-299 UGGUUUACCGUCCCACAUACAU

Method: default predictions from seed matches in 3' UTRs; a lower score predicts stronger repression; sites lie in this species' sequence aligned to the human 3' UTR, and genes are matched by the human symbol

Cumulative weighted context++ score -0.4 or lower (21):
- SKIC3 (SKI3 subunit of superkiller complex)
- DCTN4 (dynactin subunit 4)
- CASK (calcium/calmodulin dependent serine protein kinase)
- MPHOSPH8 (M-phase phosphoprotein 8)
- GNPTG (N-acetylglucosamine-1-phosphate transferase subunit gamma)
- ERP44 (endoplasmic reticulum protein 44)
- C5orf27
- TNFAIP8 (TNF alpha induced protein 8)
- PPP2R5A (protein phosphatase 2 regulatory subunit B'alpha)
- RRS1 (ribosome biogenesis regulator 1 homolog)
- MLANA (melan-A)
- TMSB15B
- ROBO1 (roundabout guidance receptor 1)
- LYRM1 (LYR motif containing 1)
- CCNG1 (cyclin G1)
- SIAH1 (siah E3 ubiquitin protein ligase 1)
- FAM120A2 (family with sequence similarity 120A2)
- DTWD2 (DTW domain containing 2)
- CDC16 (cell division cycle 16)
- CRIPTO (cripto, EGF-CFC family member)
- TRMT61B (tRNA methyltransferase 61B)

Score from -0.4 to -0.2 (46):
MAP3K8, PPM1K, IQGAP2, DDI2, SLC6A14, GRSF1, SRR, WAC, SOX4, RBPJ, FST, HSPA2, SGK1, CPEB2, ELN, RRAGC, CMTM8, SLC11A2, PCDH8, EMC2, TIPARP, ORMDL1, VANGL1, SULT4A1, DPYSL3,
ZDHHC5, FAM53C, IKZF2, FAR1, HACD3, RAD21, ERLIN2, LAMP3, SH3BGRL2, MAFG, MAT2A, UTP25, CD83, SOCS5, C10orf10, LPAR2, STX16, SLC2A2, CNOT3, JDP2, SCN2A

Score weaker than -0.2, or not scored (209):
TEAD1, DIAPH2, HNRNPC, FREM2, POFUT4, NR2C2, HDAC4, KLF3, RSBN1, OXA1L, COLEC10, RAP1A, SSR1, MIER1, CTCF, SMG6, SEZ6L2, KPNA1, CHCHD4, VLDLR, PLXNC1, ELL2, IL1RAP, CLOCK, RORB,
CLCN5, MLLT1, MTDH, CREBZF, ISM2, CEP350, PURB, MARCHF8, MYOCD, DGAT2, TNN, PRKAR2A, UBE2J2, ZBTB10, ITIH5, TNIK, CALU, CCAR2, MEF2A, VCP, ABCC1, NDC1, ZFX, PROX1, ULK2,
RAP2C, RASSF8, PBX2, PERP, CTIF, BACE2, NDUFB9, WNK3, UHMK1, QTMAN, CECR2, TIMM9, NPAT, TXLNA, LPGAT1, RP11-766F14.2, MYO10, CSGALNACT1, TENT5C, SLC25A4, NUFIP2, ERBB3, SNX12, OSER1, LURAP1L,
PAPPA2, EDNRB, CS, FBXL2, FGB, CCND2, HCN1, GOSR1, SNX2, HIPK3, TTYH2, GSR, GLI3, GABPA, SCLT1, EIF2B2, PRDM16, FBXL3, PPM1F, TNPO1, CTA-299D3.8, PTPRF, AKAP10, CCSER2, AFF3,
KCNC2, TP53INP2, ABL2, PPP1CB, KDM7A, PUM2, ALG6, EFNA4, GOLGA1, PTCHD4, DGKH, FOXP4, TARDBP, CHSY1, EXOC7, HDAC5, SHISA9, ATP2B2, ABR, BACE1, KDM4B, MUC16, ZBTB39, CDHR5, ESR1,
RNF220, TLL1, SIK2, H2AZ2, MYPN, SP2, ABHD5, RAB11FIP1, SMIM7, SP1, MEGF6, RIMKLA, SRSF7, ACTC1, BRAP, PTCHD3, PHIP, LHFPL2, KNSTRN, RER1, C10orf128, BTRC, SLC30A1, RNF144A, ITGA9,
TSPAN2, ZDHHC9, SNX24, KDM4A, BTG1, TIMM22, SH3BP4, SP3, TCEAL8, DST, FOXD1, RFX5, TCERG1, HIC2, LYZL4, NAA50, SAP30L, DLG3, SMARCA5, ADGRL2, COL23A1, DDHD2, THAP6, TMX3, PCSK2,
NCKAP1L, DNAJB4, UQCC1, MARCKS, STAM2, ATF2, NSL1, NAV3, SEC63, RNF150, TTLL7, TRAF3, NSD1, BHLHE41, RALBP1, GLUD2, ROCK1, TBL1XR1, PAX8, CYP20A1, MTMR9, FAM135B, SMOC1, CLUH, CEP63,
NR2F2, ARIH1, PTGIS, C11orf30, ACTN4, MAP3K2, PI15, GUCA2A, SNX6
